stachyose biosynthesis

Organism: Rosa chinensis
Source: RchinensisCyc enzyme list, placed on PMN pathways by enzyme name (computationally predicted pathway/genome database)

Identifier: PWY-5337
Synonyms: raffinose biosynthesis
Pathway class: Oligosaccharide Biosynthesis
Evidence in the reference record: experimental
References: PMID 10334866, 11115877, 11846875, 15474032

Summary (from the reference record of this pathway):
General Information: Stachyose and raffinose are two members of the so-called 'raffinose series' of sucrosyl oligosaccharides (also known as raffinose family oligosaccharides, RFOs). Sucrosyl oligosaccharides represent a large portion of primary oligosaccharides in plants (defined as oligosaccharides synthesized by the action of a glycosyl transferase that mediates the transfer of a glycopyranosyl residue to either the glucopyranosyl or fructofuranosyl moiety of sucrose. They are differentiated from secondary oligosaccharides which are generated by the hydrolysis of higher oligosaccharides, polysaccharides or heterosides. For review, see ). Members of the raffinose series occur at least in traces in each plant family; it is one of the most widespread sucrosyl oligosaccharide series in flowering plants and might even be ubiquitous (see for review). This series comprises raffinose, stachyose, verbascose,ajugose (see also ajugose biosynthesis I (galactinol-dependent)) as well as several other compounds with a higher degree of polymerization (DP; the highest is a nonasaccharide; none of these higher-DP oligosaccharides in the series have not yet been named). The sugars of this series consist of α1,6-linked chains of D-galactose attached to the 6-glucosyl position of sucrose. They are synthesized in leaves, roots and tubers. Raffinose is usually found in all parts of the plants including seeds, unless another sucrosyl oligosaccharide series prevails. Stachyose is often the main oligosaccharide in storage organs although variations occur between species. Functionally, these soluble carbohydrates are used for carbon transport and storage by the plant, although they have also been reported as possibly acting as protective agents during maturation of drying seeds and during cold stress [PMID 12223781, 11115899]. Sugars of this series have long been considered as undesirable non-digestible factors that promote flatulence. Recently, however, it has been suggested that they might have beneficial effects on the gut microflora. Moreover, they have been suggested for non-food applications (organ preservation) [PMID 11308150]. Enzymes of the pathway: The first step of the biosynthesis starts with the formation of the unusual galactosyl donor galactinol. The enzyme allowing the formation of this compound is galactinol synthase, which catalyzes the transfer of a galactosyl residue from UDP-galactose onto myo-inositol [UDP-galactose:myo-inositol (1-α-D) galactosyltransferase]. Several enzymes with this activity have been characterized and purified. The only known function of galactinol is in the biosynthesis of RFOs; it has therefore been postulated that galactinol synthase might be the committed and regulatory step for the synthesis of these compounds. The following step consists in the transfer of galactosyl units from galactinol to sucrose to form raffinose, the first RFO of the series. The enzyme catalyzing this reaction is known as raffinose synthase (galactinol:sucrose 6-galactosyltransferase). Stachyose is formed by the additional incorporation of a galactosyl unit to raffinose by a stachyose synthase (galactinol:raffinose 6-galactosyltransferase).

Steps:
1. UDP-α-D-galactose + myo-inositol => H+ + galactinol + UDP (EC 2.4.1.123; 2.4.1.123-RXN)
   no enzyme is linked to this step in the database
2. galactinol + sucrose => myo-inositol + raffinose (EC 2.4.1.82; 2.4.1.82-RXN)
   enzyme: raffinose synthase, encoded by RcHm_v2.0_Chr2g0173061, RcHm_v2.0_Chr5g0000211, RcHm_v2.0_Chr2g0087631, RcHm_v2.0_Chr7g0192011, RcHm_v2.0_Chr7g0192021, RcHm_v2.0_Chr7g0192961
3. galactinol + raffinose => myo-inositol + stachyose (EC 2.4.1.67; 2.4.1.67-RXN)
   no enzyme is linked to this step in the database

Genes (6): RcHm_v2.0_Chr2g0173061, RcHm_v2.0_Chr5g0000211, RcHm_v2.0_Chr2g0087631, RcHm_v2.0_Chr7g0192011, RcHm_v2.0_Chr7g0192021, RcHm_v2.0_Chr7g0192961
